# RNA processing > RNA homeostasis > mRNA deadenylation-dependent decay > mRNA deadenylation > CCR4-NOT complex > component NOT2

Organism: Physcomitrium patens
Source: MapMan bin assignment (MapMan store resource 542)

Genes assigned to this bin (3):
- pp3c20_22090v3.1
- pp3c10_21550v3.1
- pp3c23_22450v3.1

Identifier: 16.4.3.1.2.4
Parent bin: RNA processing > RNA homeostasis > mRNA deadenylation-dependent decay > mRNA deadenylation > CCR4-NOT complex
